NAD(+) biosynthesis in Acinetobacter baylyi ADP1

Class: Cofactor biosynthesis. Proteins placed by automatic annotation (unreviewed entries).

Sub-pathway: quinolinate from iminoaspartate
Step 1 of 1: quinolinate synthase (EC 2.5.1.72). Genes: nadA (ACIAD0651, Q6FED7)
  iminosuccinate + dihydroxyacetone phosphate = quinolinate + phosphate + 2 H2O + H(+) [RHEA:25888]

Sub-pathway: nicotinate D-ribonucleotide from quinolinate
Step 1 of 1: nicotinate-nucleotide diphosphorylase (carboxylating) (EC 2.4.2.19). Genes: nadC (ACIAD0062, Q6FFW3)
  nicotinate beta-D-ribonucleotide + CO2 + diphosphate = quinolinate + 5-phospho-alpha-D-ribose 1-diphosphate + 2 H(+) [RHEA:12733]
